EMBL GEMs Brevefilum fermentans: Oxidative Phosphorylation
Organism: Brevefilum fermentans
9 reactions and 4 genes.
The model file names no subsystems; reactions are grouped by the subsystem or pathway that their identifiers have in BiGG, VMH, KEGG or MetaCyc, so a group may be only a fragment of its pathway.

1. Calcium transport via ABC system (CA2abc), EC 3.6.3.8
   ATP [cytosol] + H2O [cytosol] + Calcium [extracellular space] => ADP [cytosol] + Calcium [cytosol] + H+ [cytosol] + Phosphate [cytosol]
   Genes: WP_087861380.1

2. Cytochrome oxidase bo3 (ubiquinol-8: 4 protons) (periplasm) (CYTBO3_4pp)
   4 H+ [cytosol] + 0.5 O2 [cytosol] + Ubiquinol-8 [cytosol] => H2O [cytosol] + Ubiquinone-8 [cytosol] + 4 H+ [periplasm]

3. Glycerol-3-phosphate dehydrogenase (ubiquinone-8) (G3PD5)
   Glycerol 3-phosphate + Ubiquinone-8 => Dihydroxyacetone phosphate + Ubiquinol-8  (cytosol)
   Genes: WP_087862485.1

4. Glucose dehydrogenase (ubiquinone-8 as acceptor) (periplasm) (GLCDpp)
   Ubiquinone-8 [cytosol] + D-Glucose [periplasm] + H2O [periplasm] => Ubiquinol-8 [cytosol] + D-Gluconate [periplasm] + H+ [periplasm]
   Genes: WP_087861048.1

5. Thioredoxin reductase (NADPH) (TRDR), EC 1.8.1.9
   H+ + NADPH + Oxidized thioredoxin => NADP+ + Reduced thioredoxin  (cytosol)
   Genes: WP_087862209.1

6. Glycerol-3-phosphate dehydrogenase (menaquinone-8) (G3PD6)
   Glycerol 3-phosphate + Menaquinone 8 => Dihydroxyacetone phosphate + Menaquinol 8  (cytosol)
   Genes: WP_087862485.1

7. Trithionate Reductase (TTONR1pp)
   Menaquinol 8 [cytosol] + Trithionate [periplasm] => 4 H+ [cytosol] + Menaquinone 8 [cytosol] + Sulfite [periplasm] + Thiosulfate [periplasm]

8. Thiosulfate Dehydrogenase Demethylmenaquinol 8  periplasm (TSULDHpp2)
   2-Demethylmenaquinol 8 [cytosol] + 2 H+ [periplasm] + Thiosulfate [periplasm] => 2-Demethylmenaquinone 8 [cytosol] + 2 H+ [cytosol] + Hydrogen sulfide [periplasm] + Sulfite [periplasm]

9. Glycerol-3-phosphate dehydrogenase (demethylmenaquinone-8) (G3PD7), EC 1.1.99.5
   2-Demethylmenaquinone 8 + Glycerol 3-phosphate => 2-Demethylmenaquinol 8 + Dihydroxyacetone phosphate  (cytosol)
   Genes: WP_087862485.1